One subsystem of AGORA2 Faecalitalea cylindroides ATCC 27803, a genome-scale metabolic model of Faecalitalea cylindroides ATCC 27803, version 2.01: 15 reactions.

1. Hydroxybenzoate octaprenyltransferase, EC 2.5.1.39
   4-hydroxybenzoate + all-trans-Octaprenyl diphosphate -> 3-Octaprenyl-4-hydroxybenzoate + Diphosphate  (cytosol)

2. Octaprenyl-hydroxybenzoate decarboxylase, EC 4.1.1.-
   3-Octaprenyl-4-hydroxybenzoate + H+ -> 2-Octaprenylphenol + CO2  (cytosol)

3. 2-Octaprenylphenol hydroxylase (anaerobic)
   2-Octaprenylphenol + 2 ATP + 3 H2O + NAD+ -> 2-Octaprenyl-6-hydroxyphenol + 2 ADP + 3 H+ + NADH + 2 phosphate  (cytosol)

4. 2-octaprenyl-6-hydroxyphenol methylase, EC 2.1.1.222, 2.1.1.64
   2-Octaprenyl-6-hydroxyphenol + S-Adenosyl-L-methionine -> 2-Octaprenyl-6-methoxyphenol + S-Adenosyl-L-homocysteine + H+  (cytosol)

5. 2-octaprenyl-6-methoxyphenol hydroxylase (anaerobic), EC 1.14.13.-
   2-Octaprenyl-6-methoxyphenol + 2 ATP + 3 H2O + NAD+ -> 2-Octaprenyl-6-methoxy-1,4-benzoquinol + 2 ADP + 3 H+ + NADH + 2 phosphate  (cytosol)

6. 2-Octaprenyl-6-methoxy-benzoquinol methylase, EC 2.1.1.201
   2-Octaprenyl-6-methoxy-1,4-benzoquinol + S-Adenosyl-L-methionine -> 2-Octaprenyl-3-methyl-6-methoxy- 1,4-benzoquinol + S-Adenosyl-L-homocysteine + H+  (cytosol)

7. 2-Octaprenyl-3-methyl-6-methoxy-1,4-benzoquinol hydroxylase (anaerobic), EC 1.14.13.-
   2-Octaprenyl-3-methyl-6-methoxy- 1,4-benzoquinol + 2 ATP + 3 H2O + NAD+ -> 2-Octaprenyl-3-methyl-5-hydroxy-6-methoxy-1,4-benzoquinol + 2 ADP + 3 H+ + NADH + 2 phosphate  (cytosol)

8. 3-Dimethylubiquinonol 3-methyltransferase, EC 2.1.1.64
   2-Octaprenyl-3-methyl-5-hydroxy-6-methoxy-1,4-benzoquinol + S-Adenosyl-L-methionine -> S-Adenosyl-L-homocysteine + H+ + Ubiquinol-8  (cytosol)

9. isochorismate synthase, EC 5.4.99.6
   chorismate <-> Isochorismate  (cytosol)

10. 2 succinyl 6 hydroxy 2 4 cyclohexadiene 1 carboxylate synthase, EC 4.2.99.20, 2.2.1.9
   2-Oxoglutarate + H+ + Isochorismate <-> 2-Succinyl-6-hydroxy-2,4-cyclohexadiene-1-carboxylate + CO2 + Pyruvate  (cytosol)

11. O-succinylbenzoate-CoA synthase, EC 4.2.1.-
   2-Succinyl-6-hydroxy-2,4-cyclohexadiene-1-carboxylate -> H2O + o-Succinylbenzoate  (cytosol)

12. o-succinylbenzoate-CoA ligase, EC 6.2.1.26
   ATP + CoA + o-Succinylbenzoate -> AMP + Diphosphate + O-Succinylbenzoyl-CoA  (cytosol)

13. naphthoate synthase, EC 4.1.3.36
   O-Succinylbenzoyl-CoA -> CoA + 1,4-Dihydroxy-2-naphthoate  (cytosol)

14. 1,4-dihydroxy-2-naphthoate octaprenyltransferase, EC 2.5.1.74
   1,4-Dihydroxy-2-naphthoate + H+ + all-trans-Octaprenyl diphosphate -> 2-Demethylmenaquinol 8 + CO2 + Diphosphate  (cytosol)

15. S-adenosylmethione:2-demthylmenaquinole methyltransferase (menaquinone 8), EC 2.1.1.163
   2-Demethylmenaquinol 8 + S-Adenosyl-L-methionine -> S-Adenosyl-L-homocysteine + H+ + Menaquinol 8  (cytosol)

Subsystem: Ubiquinone and other terpenoid-quinone biosynthesis